Pathway: Exopolysaccharide biosynthesis - Phenylobacterium montanum
KEGG pathway caul00543
Organism: Phenylobacterium montanum (Prokaryotes > Bacteria > Alphaproteobacteria > Phenylobacterium)
Derived from the reference map by orthology, which does not show that the pathway is active here.
Class: Metabolism > Glycan biosynthesis and metabolism

Genes
KCG34_02495: hypothetical protein [K19294]
KCG34_01725: undecaprenyl-phosphate glucose phosphotransferase [K20997]
cysE (KCG34_09645): serine O-acetyltransferase [K00640; EC 2.3.1.30]
KCG34_13065: sugar transferase [K16566]
KCG34_18350: sugar transferase [K16566]
KCG34_09760: acyltransferase [K16568]
KCG34_24010: acyltransferase [K16568]
